A KEGG organism pathway
Organism: Aeromonas sanarellii (Prokaryotes > Bacteria > other Gammaproteobacteria > Aeromonas)
Genes are placed on KEGG's reference pathway by orthology. The organism may not use every step.

Genes:
KXJ75_09900: AMP-binding protein [K01897; EC 6.2.1.3]
fadD (KXJ75_11700): long-chain-fatty-acid--CoA ligase FadD [K01897; EC 6.2.1.3]
KXJ75_19870: long-chain fatty acid--CoA ligase [K01897; EC 6.2.1.3]
nudC (KXJ75_03455): NAD(+) diphosphatase [K03426; EC 3.6.1.22]
icd (KXJ75_16605): NADP-dependent isocitrate dehydrogenase [K00031; EC 1.1.1.42]
KXJ75_10875: hydroxymethylglutaryl-CoA lyase [K01640; EC 4.1.3.4]
KXJ75_22355: catalase [K03781; EC 1.11.1.6]
KXJ75_02295: superoxide dismutase [K04564; EC 1.15.1.1]
sodB (KXJ75_07105): superoxide dismutase [Fe] [K04564; EC 1.15.1.1]

This pathway is Peroxisome - Aeromonas sanarellii.
KEGG pathway asaa04146
Class: Cellular Processes > Transport and catabolism

Peroxisomes are essential organelles that play a key role in redox signalling and lipid homeostasis. They contribute to many crucial metabolic processes such as fatty acid oxidation, biosynthesis of ether lipids and free radical detoxification. The biogenesis of peroxisomes starts with the early peroxins PEX3, PEX16 and PEX19 and proceeds via several steps. The import of membrane proteins into peroxisomes needs PEX19 for recognition, targeting and insertion via docking at PEX3. Matrix proteins in the cytosol are recognized by peroxisomal targeting signals (PTS) and transported to the docking complex at the peroxisomal membrane. Peroxisomes' deficiencies lead to severe and often fatal inherited peroxisomal disorders (PD). PDs are usually classified in two groups. The first group is disorders of peroxisome biogenesis which include Zellweger syndrome, and the second group is single peroxisomal enzyme deficiencies.
